# Vesicle trafficking > retrograde trafficking > Coat protein I (COPI) coatomer machinery > coat protein recruiting > ARF-GTPase activation > class I ARF-GAP protein

Organism: Solanum lycopersicum
Source: MapMan bin assignment (MapMan store resource 539)

Genes assigned to this bin (4):
- LOC101251466 (ADP-ribosylation factor GTPase-activating protein AGD2-like)
- LOC104647411 (ADP-ribosylation factor GTPase-activating protein AGD3)
- Solyc03g118260
- Solyc12g042180

Identifier: 22.2.1.2.3.1
Parent bin: Vesicle trafficking > retrograde trafficking > Coat protein I (COPI) coatomer machinery > coat protein recruiting > ARF-GTPase activation
